Organism: Natranaerobius thermophilus JW/NM-WN-LF. Proteins placed by automatic annotation (unreviewed entries).

Sub-pathway: coproporphyrinogen-III from 5-aminolevulinate
Step 1 of 4: porphobilinogen synthase (EC 4.2.1.24). Genes: Nther_1127 (B2A1H0)
  2 5-aminolevulinate = porphobilinogen + 2 H2O + H(+) [RHEA:24064]

Pathway: protoporphyrin-IX biosynthesis (porphyrin-containing compound metabolism) in Natranaerobius thermophilus JW/NM-WN-LF.
